Organism: Ooceraea biroi. Proteins placed by automatic annotation (unreviewed entries).

Sub-pathway: phosphatidylglycerol from CDP-diacylglycerol
Step 1 of 2: CDP-diacylglycerol--glycerol-3-phosphate 1-phosphatidyltransferase (EC 2.7.8.5). Genes: X777_07443 (A0A026X5D7)
  a CDP-1,2-diacyl-sn-glycerol + sn-glycerol 3-phosphate = a 1,2-diacyl-sn-glycero-3-phospho-(1'-sn-glycero-3'-phosphate) + CMP + H(+) [RHEA:12593]

Pathway: phosphatidylglycerol biosynthesis (phospholipid metabolism) in Ooceraea biroi.
